A KEGG organism pathway
Organism: Armigeres subalbatus (Eukaryotes > Animals > Insects > Diptera)
Genes are placed on KEGG's reference pathway by orthology. The organism may not use every step.

Genes:
* 134205329: beta-galactosidase-like [K12309; EC 3.2.1.23]
* 134205337: beta-galactosidase-like isoform X1 [K12309; EC 3.2.1.23]
* 134205338: beta-galactosidase-like [K12309; EC 3.2.1.23]
* Hexo2 (134208166): chitooligosaccharidolytic beta-N-acetylglucosaminidase [K12373; EC 3.2.1.52]
* Hexo1 (134209278): chitooligosaccharidolytic beta-N-acetylglucosaminidase isoform X1 [K12373; EC 3.2.1.52]
* 134212111: beta-hexosaminidase subunit beta-like [K12373; EC 3.2.1.52]
* 134224159: hexosaminidase D [K14459; EC 3.2.1.52]
* 134210117: probable beta-hexosaminidase fdl isoform X1 [K20730; EC 3.2.1.52]
* alpha-Man-IIb (134227286): alpha-mannosidase 2 [K01191; EC 3.2.1.24]
* 134213555: lysosomal alpha-mannosidase-like isoform X1 [K12311; EC 3.2.1.24]
* 134213559: lysosomal alpha-mannosidase-like [K12311; EC 3.2.1.24]
* beta-Man (134205603): beta-mannosidase isoform X1 [K01192; EC 3.2.1.25]
* ENGase (134213087): cytosolic endo-beta-N-acetylglucosaminidase isoform X1 [K01227; EC 3.2.1.96]
* Fuca (134217558): putative alpha-L-fucosidase [K01206; EC 3.2.1.51]
* 134224174: N(4)-(Beta-N-acetylglucosaminyl)-L-asparaginase- like [K01444; EC 3.5.1.26]
* 134208031: lysosomal acid glucosylceramidase [K01201; EC 3.2.1.45]
* 134212150: non-lysosomal glucosylceramidase [K17108; EC 3.2.1.45]

This pathway is Other glycan degradation - Armigeres subalbatus.
KEGG pathway asua00511
Class: Metabolism > Glycan biosynthesis and metabolism
